Organism: Streptomyces sioyaensis. Proteins placed by automatic annotation (unreviewed entries).

Sub-pathway: acetoacetate and fumarate from L-phenylalanine
Step 4 of 6: homogentisate 1,2-dioxygenase (EC 1.13.11.5). Genes: hmgA (EST54_33230, A0A4Q1QPN3)
  homogentisate + O2 = 4-maleylacetoacetate + H(+) [RHEA:15449]

Not placed at a step:
Other members. Genes: fahA (EST54_23035, A0A4Q1QYD8)

Pathway: L-phenylalanine degradation (amino-acid degradation) in Streptomyces sioyaensis.
